Organism: Amborella trichopoda
Source: MapMan bin assignment (PLAZA 5.0)

Activity (9):
ATR0178G026, ATR0810G248, ATR1101G082, ATR0661G208, ATR0584G086, ATR0753G047, ATR0721G142, ATR0716G082, ATR0564G407

Activity (3):
ATR0737G149, ATR0752G075, ATR0585G040

Activity (13):
ATR0598G026, ATR0213G033, ATR0681G334, ATR0782G101, ATR0665G584, ATR0757G092, ATR0789G080, ATR0693G220, ATR0739G090, ATR0724G054, ATR0629G008, ATR0564G525, ATR0609G114

Activity (19):
ATR0584G062, ATR0561G193, ATR1127G092, ATR0069G003, ATR0796G076, ATR0736G090, ATR0582G051, ATR1159G016, ATR0605G076, ATR1098G014, ATR0693G277, ATR0751G126, ATR0736G133, ATR0661G031, ATR0796G292, ATR0022G036, ATR0598G282, ATR0807G002, ATR0736G021

Activity (1):
ATR0584G162

MapMan bin: Phytohormone action > signalling peptides > CRP (cysteine-rich-peptide) category
Identifier: 11.10.2
Parent bin: Phytohormone action > signalling peptides
Child terms with annotated genes: Phytohormone action > signalling peptides > CRP (cysteine-rich-peptide) category > GASA/GAST-peptide activity (9); Phytohormone action > signalling peptides > CRP (cysteine-rich-peptide) category > STIG1-peptide activity (3); Phytohormone action > signalling peptides > CRP (cysteine-rich-peptide) category > EPF/EPFL-peptide activity (13); Phytohormone action > signalling peptides > CRP (cysteine-rich-peptide) category > RALF/RALFL-peptide activity (19); Phytohormone action > signalling peptides > CRP (cysteine-rich-peptide) category > EC1-peptide activity (1)
